Clusters of the STRING functional association network
Organism: Defluviitoga tunisiensis
Each line gives the genes, then the name.

gltX1, pheS, pheT, gatA, gatB, leuS, gatC, gltX3, AsnS, argS, asnS-1, lysS, ileS, metG, proS -> Aminoacyl-tRNA biosynthesis
DTL3_0330, DTL3_0331, DTL3_0332, DTL3_0333, DTL3_0414, DTL3_0415, DTL3_0416, DTL3_0437, DTL3_0438, DTL3_0439, DTL3_0440, DTL3_0515, DTL3_0567, nagC, DTL3_0695, DTL3_0696, DTL3_0697, DTL3_0698, DTL3_0899, malF1, malG1, ugpE1, ugpA1, upgB, AglG, AglF, malE1, malG3, malF3, malE3, malE5, malF5, malG5, DTL3_1381, DTL3_1382, DTL3_1383, malK, manB, ugpE2, ugpE3, ugpB1, upgE, ugpA3, ugpB3, purR5, ugpE5, upgA, DTL3_1734, DTL3_1735, DTL3_1736, DTL3_1737, chiG, chiF, chiE -> MetI-like superfamily, and Bacterial extracellular solute-binding protein
DTL3_0330, DTL3_0331, DTL3_0332, DTL3_0333, DTL3_0414, DTL3_0415, DTL3_0416, DTL3_0437, DTL3_0438, DTL3_0439, DTL3_0440, DTL3_0515, DTL3_0567, nagC, DTL3_0695, DTL3_0696, DTL3_0697, DTL3_0698, DTL3_0899, malF1, malG1, ugpE1, ugpA1, upgB, AglG, AglF, malE1, malG3, malF3, malE3, malE5, malF5, malG5, DTL3_1381, DTL3_1382, DTL3_1383, malK, manB, ugpE2, ugpE3, ugpB1, upgE, ugpA3, ugpB3, purR5, ugpE5, upgA -> MetI-like superfamily, and Bacterial extracellular solute-binding protein
DTL3_0330, DTL3_0331, DTL3_0332, DTL3_0333, DTL3_0414, DTL3_0415, DTL3_0416, DTL3_0437, DTL3_0438, DTL3_0439, DTL3_0440, DTL3_0515, DTL3_0567, DTL3_0899, malF1, malG1, ugpE1, ugpA1, upgB, AglG, AglF, malE1, malG3, malF3, malE3, malE5, malF5, malG5, DTL3_1381, DTL3_1382, DTL3_1383, malK, manB, ugpE2, ugpE3, ugpB1, upgE, ugpA3, ugpB3, purR5, ugpE5, upgA -> MetI-like superfamily, and Bacterial extracellular solute-binding protein
DTL3_0414, DTL3_0415, DTL3_0416, DTL3_0437, DTL3_0438, DTL3_0439, DTL3_0440, DTL3_0515, DTL3_0567, DTL3_0899, malF1, malG1, ugpE1, ugpA1, upgB, AglG, AglF, malE1, malG3, malF3, malE3, malE5, malF5, malG5, DTL3_1381, DTL3_1382, DTL3_1383, malK, upgE, ugpA3, ugpB3, purR5, ugpE5, upgA -> Carbohydrate transmembrane transporter activity, and Bacterial extracellular solute-binding protein
DTL3_0438, DTL3_0439, DTL3_0440, DTL3_0515, DTL3_0567, ugpE1, ugpA1, upgB, malG3, malF3, malE3, ugpE5, upgA -> Bacterial extracellular solute-binding protein, and ABC-type maltose transporter activity
gltX1, pheS, pheT, leuS, gltX3, argS, lysS, ileS, metG, proS -> Aminoacyl-tRNA synthetase
DTL3_0438, DTL3_0439, DTL3_0440, DTL3_0515, ugpE5, upgA -> Mixed, incl. Organophosphate ester transport, and Bacterial extracellular solute-binding protein
gltX1, argS, lysS, ileS, proS -> aminoacyl-tRNA editing activity, and DALR anticodon binding
DTL3_0414, DTL3_0415, DTL3_0416, DTL3_0437, DTL3_0899, malF1, malG1, AglG, AglF, malE1, malE5, malF5, malG5, DTL3_1381, DTL3_1382, DTL3_1383, malK -> Carbohydrate transmembrane transporter activity, and Bacterial extracellular solute-binding protein
DTL3_0437, AglG, AglF, malE1, malE5, malF5, malG5, DTL3_1381, DTL3_1382, DTL3_1383, malK -> Carbohydrate transport, and ABC-type maltose transporter activity
malE1, malE5, malF5, malG5, malK -> Ubiquitin-dependent protein catabolic process, and MalF, N-terminal
DTL3_0414, DTL3_0415, DTL3_0416, DTL3_0899, malF1, malG1 -> Mixed, incl. MalF, N-terminal, and Bacterial extracellular solute-binding protein
nagC, DTL3_0695, DTL3_0696, DTL3_0697, DTL3_0698 -> Sugar transport, and ROK family
DTL3_1734, DTL3_1735, DTL3_1736, DTL3_1737, chiG, chiF, chiE -> Mixed, incl. Antibiotic resistance, and Phosphoric diester hydrolase activity
DTL3_0702, DTL3_0703, DTL3_0704, DTL3_0705, purR1 -> Sugar transport, and Transcriptional regulator LacI/GalR-like, sensor domain
DTL3_0569, DTL3_0570, DTL3_0571, DTL3_0572, DTL3_0573, DTL3_0574 -> Mixed, incl. Alkaline-phosphatase-like, core domain superfamily, and Endonuclease/exonuclease/phosphatase
amyA1, glgB, DTL3_0289, DTL3_0297, glgC, DTL3_0329, DTL3_0343, DTL3_0472, DTL3_0631, DTL3_0632, glgA, DTL3_0699, DTL3_0709, uxaC, DTL3_0812, DTL3_0814, tctB, tctA, kdgK, DTL3_0818, DTL3_0859, DTL3_0873, DTL3_0874, pulA, treS, bglB1, ganB, DTL3_1183, licB, celA, bglA, bglB3, rhaC, glgP, xynA, DTL3_1325, DTL3_1326, aguA, uxuB3, uxuA, cbh1, DTL3_1336, bxlB, DTL3_1436, amyB, DTL3_1523, DTL3_1575, amyA3, mfs -> Starch and sucrose metabolism, and Hydrolase activity, hydrolyzing O-glycosyl compounds
amyA1, glgB, DTL3_0289, DTL3_0297, glgC, DTL3_0329, DTL3_0343, DTL3_0472, DTL3_0631, DTL3_0632, glgA, DTL3_0699, DTL3_0859, DTL3_0873, DTL3_0874, pulA, treS, bglB1, DTL3_1183, celA, bglA, bglB3, glgP, xynA, bxlB, DTL3_1436, amyB, DTL3_1575, amyA3, mfs -> Starch and sucrose metabolism
amyA1, glgB, DTL3_0289, DTL3_0297, glgC, DTL3_0472, DTL3_0631, DTL3_0632, glgA, DTL3_0873, DTL3_0874, pulA, treS, glgP, DTL3_1436, amyB, DTL3_1575, amyA3, mfs -> Glycosyl hydrolase, family 13, catalytic domain, and Glucan biosynthetic process
glgB, DTL3_0289, DTL3_0297, glgC, glgA, DTL3_0873, DTL3_0874, pulA, treS, glgP, DTL3_1436, amyB, DTL3_1575, amyA3 -> Glycosyl hydrolase, family 13, catalytic domain, and Glycogen biosynthetic process
DTL3_0289, pulA, amyB, DTL3_1575, amyA3 -> Oligo-1,6-glucosidase, domain 2, and Alpha amylase, catalytic domain
glgB, DTL3_0297, glgC, glgA, glgP -> Glycogen biosynthetic process
DTL3_0329, DTL3_0343, DTL3_0699, DTL3_0859, bglB1, DTL3_1183, celA, bglA, bglB3, xynA, bxlB -> Cyanoamino acid metabolism, and Galactose mutarotase-like domain superfamily
DTL3_0329, DTL3_1183, celA, bglA, bglB3 -> Glycosyl hydrolase 94, and Glucan catabolic process
DTL3_0343, DTL3_0699, bglB1, xynA, bxlB -> Fibronectin type III-like domain, and Glycosyl hydrolases family 31
DTL3_0709, uxaC, DTL3_0812, DTL3_0814, tctB, tctA, kdgK, DTL3_0818, ganB, licB, rhaC, DTL3_1325, DTL3_1326, aguA, uxuB3, uxuA, cbh1, DTL3_1336, DTL3_1523 -> Mixed, incl. Xylan metabolic process, and Glucuronate metabolic process
DTL3_0709, uxaC, DTL3_0812, ganB, licB, rhaC, DTL3_1325, DTL3_1326, aguA, uxuB3, uxuA, cbh1, DTL3_1336, DTL3_1523 -> Mixed, incl. Xylan metabolic process, and Glucuronate metabolic process
gatA, gatB, gatC, AsnS, asnS-1 -> glutaminyl-tRNA synthase (glutamine-hydrolyzing) activity, and asparagine-tRNA ligase activity
DTL3_1326, aguA, uxuB3, uxuA, cbh1 -> Xylan metabolic process, and NodB homology domain
DTL3_0709, rhaC, DTL3_1325, DTL3_1336, DTL3_1523 -> Mixed, incl. Parallel beta-helix repeats, and Quinoprotein alcohol dehydrogenase-like superfamily
DTL3_0814, tctB, tctA, kdgK, DTL3_0818 -> Mixed, incl. Phosphomethylpyrimidine kinase, and Receptor
DTL3_0217, DTL3_0218, DTL3_0219, DTL3_0316, DTL3_0408, DTL3_0411, DTL3_0412, DTL3_0413, DTL3_0417, abfA, araA, araB, araD, rbsK1, RbsA, araH, DTL3_0432, cutC, DTL3_0566, nagK, glmM, DTL3_1035, rhaB, xylB, DTL3_1050, fucI, DTL3_1089, chiA, nagZ1, nagR, mndA, xylB3, DTL3_1316, xylA, xylH, xylG3, xylF, xylA2, DTL3_1348, DTL3_1349, DTL3_1350, DTL3_1351, DTL3_1384, ampC, nagZ3, DTL3_1515, DTL3_1516, murQ, DTL3_1518, DTL3_1519, nagB3, nagA, rpiR, nanE -> Mixed, incl. ATPase, nucleotide binding domain, and Amino sugar and nucleotide sugar metabolism
DTL3_0316, DTL3_0408, DTL3_0411, DTL3_0412, DTL3_0413, DTL3_0417, abfA, araA, araB, araD, rbsK1, RbsA, araH, DTL3_0432, rhaB, xylB, DTL3_1050, fucI, DTL3_1089, xylB3, xylA, xylH, xylG3, xylF, xylA2, DTL3_1348, DTL3_1349, DTL3_1350, DTL3_1351 -> Mixed, incl. Pentose and glucuronate interconversions, and Carbohydrate transport
DTL3_0316, DTL3_0408, DTL3_0411, DTL3_0412, DTL3_0413, DTL3_0417, abfA, araA, araB, araD, rhaB, xylB, DTL3_1050, fucI, xylB3, xylA, xylA2 -> Mixed, incl. Pentose and glucuronate interconversions, and Vacuole
araB, xylB, xylB3, xylA, xylA2 -> Xylose metabolism, and Carbohydrate kinase, FGGY
DTL3_0411, DTL3_0412, DTL3_0413, abfA, araA, araD -> Mixed, incl. Arabinose metabolic process, and Vacuole
rbsK1, RbsA, araH, DTL3_0432, DTL3_1089, xylH, xylG3, xylF, DTL3_1348, DTL3_1349, DTL3_1350, DTL3_1351 -> Carbohydrate transport, and ABC transporter, permease
RbsA, araH, DTL3_0432, xylH, xylG3, xylF -> Pentose transmembrane transport, and Periplasmic binding protein domain
DTL3_1089, DTL3_1348, DTL3_1349, DTL3_1350, DTL3_1351 -> ABC transporter, permease, and GNAT domain
